Organism: Elaeis guineensis
Source: MapMan bin assignment (PLAZA 5.0)

Genes assigned to this bin (1):
- p5.00_sc00032_p0101

MapMan bin: Photosynthesis > photophosphorylation > cytochrome b6/f complex > assembly > assembly factor (HCF153)
Identifier: 1.1.2.9.3
Parent bin: Photosynthesis > photophosphorylation > cytochrome b6/f complex > assembly
